Nucleotide metabolism > deoxynucleotides
Amborella trichopoda, MapMan bin assignment (PLAZA 5.0)

Identifier: 6.3
Parent bin: Nucleotide metabolism
Child terms with annotated genes: Nucleotide metabolism > deoxynucleotides > biosynthesis (4); Nucleotide metabolism > deoxynucleotides > salvage pathway (6); Nucleotide metabolism > deoxynucleotides > catabolism (3)

Nucleotide metabolism > deoxynucleotides > biosynthesis (4):
ATR0561G117, ATR0584G030, ATR0585G086, ATR0626G204

Nucleotide metabolism > deoxynucleotides > salvage pathway (6):
ATR0602G085, ATR0661G349, ATR0665G191, ATR0824G250, ATR1120G052, ATR1149G007

Nucleotide metabolism > deoxynucleotides > catabolism (3):
- ATR0124G052
- ATR0561G278
- ATR0730G138
